Activation of GABAB receptors

Organism: Drosophila melanogaster
Source: Reactome R-DME-991365; GO: chemical synaptic transmission (GO:0007268)

Inferred computationally, by protein orthology, from the curated human pathway; names of forms and residue numbers follow that pathway's proteins.

PMID: 20655481

Part of: GABA B receptor activation
Contains the pathways:
- Inhibition of voltage gated Ca2+ channels via Gbeta/gamma subunits
- Adenylate cyclase inhibitory pathway

Members (sub-pathways included) (24): ACXA, ACXB, ACXC, ACXD, ACXE, Ac13E, Ac3, Ac76E, Ac78C, CG32301, CG32305, CG43373, GABA-B-R1, GABA-B-R2, Galphai, Galphas, Gbeta13F, Gbeta5, Gbeta76C, Ggamma30A, Irk1, Irk2, Irk3, rut